N-Glycan biosynthesis - Henningerozyma blattae
KEGG pathway tbl00510
Organism: Henningerozyma blattae (Eukaryotes > Fungi > Ascomycetes > Saccharomycetes)
The steps and any description are KEGG's general ones. This genome's genes are matched to them by orthology.
Class: Metabolism > Glycan biosynthesis and metabolism

N-glycan precursor biosynthesis (module M00055, complete in this genome)
1) Dolichyl phosphate => N-Acetyl-D-glucosaminyldiphosphodolichol. UDP-N-acetyl-alpha-D-glucosamine + Dolichyl phosphate <=> UMP + N-Acetyl-D-glucosaminyldiphosphodolichol (R05969, EC 2.7.8.15). Catalysed by UDP-N-acetylglucosamine--dolichyl-phosphate N-acetylglucosaminephosphotransferase: TBLA0B04660 (TBLA_0B04660).
2) N-Acetyl-D-glucosaminyldiphosphodolichol => N,N'-Chitobiosyldiphosphodolichol. UDP-N-acetyl-D-glucosamine + N-Acetyl-D-glucosaminyldiphosphodolichol <=> UDP + N,N'-Chitobiosyldiphosphodolichol (R05970, EC 2.4.1.141). Catalysed by beta-1,4-N-acetylglucosaminyltransferase: TBLA0B09870 (TBLA_0B09870); beta-1,4-N-acetylglucosaminyltransferase: TBLA0I02050 (TBLA_0I02050).
3) N,N'-Chitobiosyldiphosphodolichol => (GlcNAc)2 (Man)1 (PP-Dol)1. GDP-D-mannose + N,N'-Chitobiosyldiphosphodolichol <=> GDP + G00003 (R05972, EC 2.4.1.142). Catalysed by beta-1,4-mannosyltransferase: TBLA0H01550 (TBLA_0H01550).
4) (GlcNAc)2 (Man)1 (PP-Dol)1 => (GlcNAc)2 (Man)2 (PP-Dol)1. GDP-D-mannose + G00003 <=> GDP + G00004 (R05973, EC 2.4.1.132). Catalysed by alpha-1,3/alpha-1,6-mannosyltransferase: TBLA0B05350 (TBLA_0B05350).
5) (GlcNAc)2 (Man)2 (PP-Dol)1 => (GlcNAc)2 (Man)3 (PP-Dol)1. GDP-D-mannose + G00004 <=> GDP + G00005 (R06238, EC 2.4.1.257). Catalysed by alpha-1,3/alpha-1,6-mannosyltransferase: TBLA0B05350.
6) (GlcNAc)2 (Man)3 (PP-Dol)1 => (GlcNAc)2 (Man)4 (PP-Dol)1. G00005 + GDP-D-mannose <=> G10526 + GDP (R06127, EC 2.4.1.131). Catalysed by alpha-1,2-mannosyltransferase: TBLA0B05860 (TBLA_0B05860).
7) (GlcNAc)2 (Man)4 (PP-Dol)1 => (GlcNAc)2 (Man)5 (PP-Dol)1. G10526 + GDP-D-mannose <=> G00006 + GDP (R06128, EC 2.4.1.131). Catalysed by alpha-1,2-mannosyltransferase: TBLA0B05860.
8) (GlcNAc)2 (Man)5 (PP-Dol)1 => (GlcNAc)2 (Man)6 (PP-Dol)1. Dolichyl phosphate D-mannose + G00006 <=> Dolichyl phosphate + G10595 (R06258, EC 2.4.1.258). Catalysed by alpha-1,3-mannosyltransferase: TBLA0D00510 (TBLA_0D00510).
9) (GlcNAc)2 (Man)6 (PP-Dol)1 => (GlcNAc)2 (Man)7 (PP-Dol)1. Dolichyl phosphate D-mannose + G10595 <=> Dolichyl phosphate + G10596 (R06259, EC 2.4.1.259). Catalysed by alpha-1,2-mannosyltransferase: TBLA0G00270 (TBLA_0G00270).
10) (GlcNAc)2 (Man)7 (PP-Dol)1 => (GlcNAc)2 (Man)8 (PP-Dol)1. Dolichyl phosphate D-mannose + G10596 <=> Dolichyl phosphate + G10597 (R06260, EC 2.4.1.260). Catalysed by alpha-1,6-mannosyltransferase: TBLA0F04110 (TBLA_0F04110).
11) (GlcNAc)2 (Man)8 (PP-Dol)1 => (GlcNAc)2 (Man)9 (PP-Dol)1. Dolichyl phosphate D-mannose + G10597 <=> Dolichyl phosphate + G00007 (R06261, EC 2.4.1.261). Catalysed by alpha-1,2-mannosyltransferase: TBLA0G00270.
12) From the substrate of step 1: Dolichyl phosphate => Dolichyl beta-D-glucosyl phosphate. UDP-glucose + Dolichyl phosphate <=> UDP + Dolichyl beta-D-glucosyl phosphate (R01005, EC 2.4.1.117). Catalysed by dolichyl-phosphate beta-glucosyltransferase: TBLA0A02190 (TBLA_0A02190).
13) Dolichyl beta-D-glucosyl phosphate + (GlcNAc)2 (Man)9 (PP-Dol)1 => (Glc)1 (GlcNAc)2 (Man)9 (PP-Dol)1. Dolichyl D-glucosyl phosphate + G00007 <=> Dolichyl phosphate + G10598 (R06262, EC 2.4.1.267). Catalysed by alpha-1,3-glucosyltransferase: TBLA0G00970 (TBLA_0G00970).
14) (Glc)1 (GlcNAc)2 (Man)9 (PP-Dol)1 => (Glc)2 (GlcNAc)2 (Man)9 (PP-Dol)1. Dolichyl D-glucosyl phosphate + G10598 <=> Dolichyl phosphate + G10599 (R06263, EC 2.4.1.265). Catalysed by alpha-1,3-glucosyltransferase: TBLA0A09310 (TBLA_0A09310).
15) (Glc)2 (GlcNAc)2 (Man)9 (PP-Dol)1 => (Glc)3 (GlcNAc)2 (Man)9 (PP-Dol)1. Dolichyl D-glucosyl phosphate + G10599 <=> Dolichyl phosphate + G00008 (R06264, EC 2.4.1.256). Catalysed by alpha-1,2-glucosyltransferase: TBLA0B07410 (TBLA_0B07410).

N-glycan precursor trimming (module M00073, complete in this genome)
1) (Glc)3 (GlcNAc)2 (Man)9 (Asn)1 => (Glc)2 (GlcNAc)2 (Man)9 (Asn)1. H2O + G00009 <=> beta-D-Glucose + G00171 (R05979, EC 3.2.1.106). Catalysed by mannosyl-oligosaccharide glucosidase: TBLA0A08950 (TBLA_0A08950).
2) (Glc)2 (GlcNAc)2 (Man)9 (Asn)1 => (Glc)1 (GlcNAc)2 (Man)9 (Asn)1. H2O + G00171 <=> D-Glucose + G00010 (R05980, EC 3.2.1.207). Catalysed by mannosyl-oligosaccharide alpha-1,3-glucosidase: TBLA0A10040 (TBLA_0A10040).
3) (Glc)1 (GlcNAc)2 (Man)9 (Asn)1 => (GlcNAc)2 (Man)9 (Asn)1. H2O + G00010 <=> D-Glucose + G00011 (R05981, EC 3.2.1.207). Catalysed by mannosyl-oligosaccharide alpha-1,3-glucosidase: TBLA0A10040.
4) (GlcNAc)2 (Man)9 (Asn)1 => (GlcNAc)2 (Man)8 (Asn)1. H2O + G00011 <=> D-Mannose + G10694 (R06722, EC 3.2.1.209). Catalysed by endoplasmic reticulum Man9GlcNAc2 1,2-alpha-mannosidase: TBLA0B06140 (TBLA_0B06140).
5) (GlcNAc)2 (Man)8 (Asn)1 => (GlcNAc)2 (Man)5 (Asn)1. G10694 + 3 H2O <=> G00012 + 3 D-Mannose (R12479, EC 3.2.1.113). Catalysed by mannosyl-oligosaccharide alpha-1,2-mannosidase: TBLA0D02500 (TBLA_0D02500).

Further reactions
* (Glc)3 (GlcNAc)2 (Man)9 (PP-Dol)1 + Protein asparagine => Dolichyl diphosphate + (Glc)3 (GlcNAc)2 (Man)9 (Asn)1. Protein asparagine + G00008 <=> Dolichyl diphosphate + G00009 (R05976, EC 2.4.99.18). Catalysed by dolichyl-diphosphooligosaccharide---protein glycosyltransferase subunit 4: TBLA0G00340 (TBLA_0G00340); dolichyl-diphosphooligosaccharide---protein glycosyltransferase: TBLA0A09010 (TBLA_0A09010); dolichyl-diphosphooligosaccharide---protein glycosyltransferase subunit 1 (ribophorin I): TBLA0C06190 (TBLA_0C06190); dolichyl-diphosphooligosaccharide---protein glycosyltransferase subunit 2 (ribophorin II): TBLA0B05630 (TBLA_0B05630); dolichyl-diphosphooligosaccharide---protein glycosyltransferase subunit DAD1/OST2: TBLA0B01400 (TBLA_0B01400); dolichyl-diphosphooligosaccharide---protein glycosyltransferase subunit 3/6: TBLA0E03590 (TBLA_0E03590), TBLA0D01470 (TBLA_0D01470), TBLA0J02000 (TBLA_0J02000); dolichyl-diphosphooligosaccharide---protein glycosyltransferase subunit DDOST/WBP1: TBLA0J01740 (TBLA_0J01740); dolichyl-diphosphooligosaccharide---protein glycosyltransferase subunit 5: TBLA0E00380 (TBLA_0E00380).
* Dolichol => Dolichyl phosphate. CTP + Dolichol <=> CDP + Dolichyl phosphate (R01018, EC 2.7.1.108). Catalysed by dolichol kinase: TBLA0I01580 (TBLA_0I01580).
* GDP-mannose + Dolichyl phosphate => Dolichyl phosphate D-mannose. GDP-mannose + Dolichyl phosphate <=> GDP + Dolichyl phosphate D-mannose (R01009, EC 2.4.1.83). Catalysed by dolichol-phosphate mannosyltransferase: TBLA0J00120 (TBLA_0J00120), TBLA0B04940 (TBLA_0B04940).
* Dolichyl diphosphate => Dolichyl phosphate. Dolichyl diphosphate + H2O <=> Dolichyl phosphate + Orthophosphate (R01004, EC 3.6.1.43). Catalysed by dolichyldiphosphatase: TBLA0G01340 (TBLA_0G01340).
* Polyprenol => Dolichol. Dolichol + NADP+ <=> Polyprenol + NADPH + H+ (R12299, EC 1.3.1.94). Catalysed by 3-oxo-5-alpha-steroid 4-dehydrogenase 3 / polyprenol reductase: TBLA0J01440 (TBLA_0J01440).
* ditrans,polycis-Polyprenal => Dolichal. Dolichal + NADP+ <=> ditrans,polycis-Polyprenal + NADPH + H+ (R13444, EC 1.3.1.94). Catalysed by 3-oxo-5-alpha-steroid 4-dehydrogenase 3 / polyprenol reductase: TBLA0J01440.

Interactions and regulation (reference wiring, genes placed by orthology)
* TBLA0B06140 is linked to TBLA0D02500 (relation type not given).

Modules complete in this genome
* N-glycan precursor biosynthesis (M00055)
* N-glycosylation by oligosaccharyltransferase (M00072)
* N-glycan precursor trimming (M00073)
* N-glycan biosynthesis, high-mannose type (M00074)
